Organism: Imperialibacter roseus P4T, genome GCF_032999765.1 (Bacteroidota); 12 of 16 orthologous groups of one pathway present.

- GltA, Citrate synthase (COG0372; EC 2.3.3.16): RT717_RS09335 (WP_317491468.1, 428 aa)
- AcnA, Aconitase A (COG1048; EC 4.2.1.3): RT717_RS13635 (WP_317492291.1, 912 aa)
- IcdM, Isocitrate dehydrogenase (COG2838; EC 1.1.1.42): RT717_RS21890 (WP_317488487.1, 743 aa)
- LeuB, Isocitrate dehydrogenase (COG0473; EC 1.1.1.42): RT717_RS06055 (WP_317490841.1, 354 aa), RT717_RS18835 (WP_317487933.1, 360 aa)
- SucA, 2-oxoglutarate dehydrogenase complex, dehydrogenase (E1) component (COG0567; EC 1.2.4.2): RT717_RS27135 (WP_317489451.1, 907 aa)
- SucD, Succinyl-CoA synthetase, alpha subunit (COG0074; EC 6.2.1.5): RT717_RS27460 (WP_317489511.1, 291 aa)
- SucC, Succinyl-CoA synthetase, beta subunit (COG0045; EC 6.2.1.5): RT717_RS06690 (WP_317490966.1, 403 aa)
- SdhA, Succinate dehydrogenase, flavoprotein subunit (COG1053; EC 1.3.5.1): RT717_RS04190 (WP_317490474.1, 643 aa)
- SdhB/FrdB, Succinate dehydrogenase, Fe-S protein subunit (COG0479; EC 1.3.5.1): RT717_RS04185 (WP_151999113.1, 249 aa)
- FumC, Fumarase hydratase, class II (COG0114; EC 4.2.1.2): RT717_RS23345 (WP_317488755.1, 466 aa)
- Mdh, Malate dehydrogenase (COG0039; EC 1.1.1.37): RT717_RS14295 (WP_317487062.1, 308 aa)
- AllD, Malate dehydrogenase (COG2055; EC 1.1.1.37): RT717_RS14585 (WP_317487117.1, 334 aa), RT717_RS18950 (WP_317487955.1, 355 aa)
Not found in this genome: AcnB (COG1049), Icd (COG0538), TtdA (COG1951), FumA (COG1838)

Pathway or system: TCA cycle.
